Quorum sensing - Haematospirillum jordaniae
KEGG pathway hjo02024
Organism: Haematospirillum jordaniae (Prokaryotes > Bacteria > Alphaproteobacteria > Haematospirillum)
Projected from a reference pathway through KEGG orthologs, so not all of it need apply to this organism.
Class: Cellular Processes > Cellular community - prokaryotes

Genes:
  AY555_08305: RNA chaperone Hfq [K03666]
  AY555_08895: anthranilate synthase [K01657; EC 4.1.3.27]
  AY555_08915: anthranilate synthase [K01658; EC 4.1.3.27]
  AY555_07020: phospho-2-dehydro-3-deoxyheptonate aldolase [K01626; EC 2.5.1.54]
  AY555_11045: hypothetical protein [K13816]
  AY555_07150: dicarboxylate--CoA ligase PimA [K01897; EC 6.2.1.3]
  AY555_09030: AMP-dependent synthetase [K01897; EC 6.2.1.3]
  AY555_04575: Fur family transcriptional regulator [K09823]
  AY555_03490: GTP cyclohydrolase [K01497; EC 3.5.4.25]
  AY555_08160: bifunctional diaminohydroxyphosphoribosylaminopyrimidine deaminase/5-amino-6-(5-phosphoribosylamino)uracil reductase [K11752; EC 3.5.4.26, 1.1.1.193]
  AY555_10550: hypothetical protein [K18139]
  AY555_05910: hypothetical protein [K02035]
  AY555_05205: membrane protein insertase YidC [K03217]
  AY555_02195: preprotein translocase subunit SecD [K12257]
  AY555_01030: preprotein translocase subunit SecE [K03073]
  AY555_08875: preprotein translocase subunit SecG [K03075]
  AY555_00865: preprotein translocase subunit SecY [K03076]
  AY555_08335: preprotein translocase subunit YajC [K03210]
  AY555_04935: preprotein translocase subunit SecA [K03070; EC 7.4.2.8]
  AY555_03600: signal recognition particle-docking protein FtsY [K03110]
  AY555_03720: preprotein translocase subunit SecB [K03071]
  AY555_01640: RNA-binding protein [K03106; EC 3.6.5.4]
  AY555_03945: hypothetical protein
